A KEGG organism pathway
Organism: Paenibacillus naphthalenovorans (Prokaryotes > Bacteria > Bacilli > Paenibacillus)
The steps and any description are KEGG's general ones. This genome's genes are matched to them by orthology.

## Reactions
- 5-Oxoproline => L-Glutamate. ATP + 5-Oxoproline + 2 H2O <=> ADP + Orthophosphate + L-Glutamate (R00251, EC 3.5.2.9). Catalysed by 5-oxoprolinase (ATP-hydrolysing) subunit A: IJ22_31760.
- Glutathione => Glutathione disulfide. Hydrogen peroxide + 2 Glutathione <=> Glutathione disulfide + 2 H2O (R00274, EC 1.11.1.9). Catalysed by glutathione peroxidase: IJ22_20340.
- Glutathione => Cys-Gly + L-Glutamate. Glutathione + H2O <=> Cys-Gly + L-Glutamate (R00494, EC 3.4.19.13). Catalysed by gamma-glutamyltranspeptidase / glutathione hydrolase: IJ22_48720.
- Cys-Gly => Glycine + L-Cysteine. Cys-Gly + H2O <=> L-Cysteine + Glycine (R00899, EC 3.4.11.1). Catalysed by leucyl aminopeptidase: IJ22_37180.
- Glutathione + L-Amino acid => (5-L-Glutamyl)-L-amino acid + Cys-Gly. Glutathione + L-Amino acid <=> Cys-Gly + (5-L-Glutamyl)-L-amino acid (R01262, EC 2.3.2.2). Catalysed by gamma-glutamyltranspeptidase / glutathione hydrolase: IJ22_48720.
- R-S-Glutathione => R-S-Cysteinylglycine + L-Glutamate. R-S-Glutathione + H2O <=> R-S-Cysteinylglycine + L-Glutamate (R03916, EC 2.3.2.2). Catalysed by gamma-glutamyltranspeptidase / glutathione hydrolase: IJ22_48720.
- R-S-Cysteinylglycine => S-Substituted L-cysteine + Glycine. R-S-Cysteinylglycine + H2O <=> S-Substituted L-cysteine + Glycine (R04951, EC 3.4.11.1). Catalysed by leucyl aminopeptidase: IJ22_37180.
- NADP+ => NADPH. Isocitrate + NADP+ <=> 2-Oxoglutarate + CO2 + NADPH + H+ (R00267, EC 1.1.1.42). Catalysed by isocitrate dehydrogenase: IJ22_04810.
- NADP+ => NADPH. 6-Phospho-D-gluconate + NADP+ <=> D-Ribulose 5-phosphate + CO2 + NADPH + H+ (R01528, EC 1.1.1.44). Catalysed by 6-phosphogluconate dehydrogenase: IJ22_02560, IJ22_11260.
- NADP+ => NADPH. beta-D-Glucose 6-phosphate + NADP+ <=> D-Glucono-1,5-lactone 6-phosphate + NADPH + H+ (R02736, EC 1.1.1.363, 1.1.1.49). Catalysed by glucose-6-phosphate 1-dehydrogenase: IJ22_02550, IJ22_34250.
- Putrescine => Spermidine. S-Adenosylmethioninamine + Putrescine <=> 5'-Methylthioadenosine + Spermidine (R01920, EC 2.5.1.16). Catalysed by spermidine synthase: IJ22_44610.
- Cadaverine => Aminopropylcadaverine. S-Adenosylmethioninamine + Cadaverine <=> 5'-Methylthioadenosine + Aminopropylcadaverine (R08359, EC 2.5.1.16). Catalysed by spermidine synthase: IJ22_44610.

The pathway described above: Glutathione metabolism - Paenibacillus naphthalenovorans
KEGG pathway pnp00480
Class: Metabolism > Metabolism of other amino acids
